MapMan bin: Vesicle trafficking > Golgi-ER retrograde trafficking > vesicle tethering > DSL1 tethering complex > component MIP3
Species: Sorghum bicolor
Database: MapMan bin assignment (PLAZA 5.0)
Identifier: 22.2.3.2.4
Parent bin: Vesicle trafficking > Golgi-ER retrograde trafficking > vesicle tethering > DSL1 tethering complex

Genes assigned to this bin (1):
- LOC8064758 (sec1 family domain-containing protein MIP3)
